Cysteine biosynthesis in Allomuricauda ruestringensis DSM 13258

Genome GCF_000224085.1 (Bacteroidota); 7 of 8 orthologous groups present.

- CysN, Sulfate adenylyltransferase large subunit (COG2895; EC 2.7.7.4): MURRU_RS06690 (WP_014032685.1, 417 aa), MURRU_RS09665 (WP_014033280.1, 415 aa)
- CysC, Adenylylsulfate kinase (COG0529; EC 2.7.1.25): MURRU_RS06680 (WP_014032683.1, 196 aa)
- CysH, Phosphoadenylyl sulfate (PAPS) reductase (COG0175; EC 1.8.4.8): MURRU_RS06685 (WP_014032684.1, 301 aa), MURRU_RS09655 (WP_014033278.1, 207 aa), MURRU_RS09660 (WP_041801923.1, 302 aa)
- CysJ, Sulfite reductase alpha subunit (flavoprotein) (COG0369; EC 1.8.1.2): MURRU_RS13005 (WP_014033934.1, 595 aa)
- CysI, Sulfite reductase beta subunit (hemoprotein) (COG0155; EC 1.8.1.2): MURRU_RS09670 (WP_014033281.1, 696 aa), MURRU_RS13010 (WP_014033935.1, 554 aa), MURRU_RS13610 (WP_014034054.1, 479 aa)
- CysE, Serine acetyltransferase (COG1045; EC 2.3.1.30): MURRU_RS06710 (WP_014032688.1, 144 aa), MURRU_RS15500 (WP_014034426.1, 263 aa)
- CysK, Cysteine synthase (COG0031; EC 2.5.1.47): MURRU_RS14890 (WP_014034304.1, 346 aa), MURRU_RS15495 (WP_014034425.1, 294 aa)
Not found in this genome: MET3 (COG2046)
